# Cell wall organisation > cellulose > cellulose synthase complex (CSC) > microtubule-dependent CSC insertion > regulatory protein (CSI)

Organism: Eragrostis curvula
Source: MapMan bin assignment (PLAZA 5.0)

Genes assigned to this bin (3):
- EJB05_45609
- EJB05_28730
- EJB05_45600

Identifier: 21.1.1.4.2
Parent bin: Cell wall organisation > cellulose > cellulose synthase complex (CSC) > microtubule-dependent CSC insertion
